L-alanine degradation via dehydrogenase pathway in Schumannella soli

Class: Amino-acid degradation. Proteins placed by automatic annotation (unreviewed entries).

Sub-pathway: NH(3) and pyruvate from L-alanine
Step 1 of 1: alanine dehydrogenase (EC 1.4.1.1). Genes: ald (FJ657_03195, A0A506Y946)
  L-alanine + NAD(+) + H2O = pyruvate + NH4(+) + NADH + H(+) [RHEA:18405]
